A KEGG organism pathway
Organism: Mycobacterium tuberculosis H37Rv (Prokaryotes > Bacteria > Actinomycetota > Mycobacterium)
The steps and any description are KEGG's general ones. This genome's genes are matched to them by orthology.

Reaction sequence 1:
1) Acetyl-CoA <=> Acetyl phosphate. Acetyl-CoA + Orthophosphate <=> CoA + Acetyl phosphate (R00230, EC 2.3.1.8). Catalysed by phosphate acetyltransferase: RVBD_0408.
2) Acetyl phosphate <=> Acetate. ATP + Acetate <=> ADP + Acetyl phosphate (R00315, EC 2.7.2.1). Catalysed by acetate kinase: RVBD_0409.

Further reactions:
- L-Cysteate => Taurine. L-Cysteate <=> Taurine + CO2 (R01682, EC 4.1.1.15). Catalysed by glutamate decarboxylase: RVBD_3432c.
- L-Glutamate => 2-Oxoglutarate. L-Glutamate + NAD+ + H2O <=> 2-Oxoglutarate + Ammonia + NADH + H+ (R00243, EC 1.4.1.2). Catalysed by glutamate dehydrogenase: RVBD_2476c.
- Taurine => 5-L-Glutamyl-taurine. (5-L-Glutamyl)-peptide + Taurine <=> Peptide + 5-L-Glutamyl-taurine (R01687, EC 2.3.2.2). Catalysed by gamma-glutamyltranspeptidase / glutathione hydrolase: RVBD_0773c, RVBD_2394.
- L-Alanine <=> Pyruvate. L-Alanine + NAD+ + H2O <=> Pyruvate + Ammonia + NADH + H+ (R00396, EC 1.4.1.1). Catalysed by alanine dehydrogenase: RVBD_2780.
- 3-Sulfino-L-alanine => Hypotaurine. 3-Sulfino-L-alanine <=> Hypotaurine + CO2 (R02466, EC 4.1.1.15). Catalysed by glutamate decarboxylase: RVBD_3432c.

Name of this pathway: Taurine and hypotaurine metabolism - Mycobacterium tuberculosis H37Rv
KEGG pathway mtv00430
Class: Metabolism > Metabolism of other amino acids

Modules complete in this genome:
- Phosphate acetyltransferase-acetate kinase pathway, acetyl-CoA => acetate (M00579)
